MapMan bin: Protein homeostasis > proteolysis > metallopeptidase activities > FtsH endopeptidase activities > FtsH mitochondrial protease complexes > FtsH3/10 matrix-AAA protease heterodimers > component Fts3/10
Species: Actinidia chinensis
Database: MapMan bin assignment (PLAZA 5.0)
Identifier: 19.4.5.8.1.2.1
Parent bin: Protein homeostasis > proteolysis > metallopeptidase activities > FtsH endopeptidase activities > FtsH mitochondrial protease complexes > FtsH3/10 matrix-AAA protease heterodimers

Genes assigned to this bin (2):
- Actinidia13153
- Actinidia26477
